MapMan bin: Protein homeostasis > ubiquitin-proteasome system > ubiquitin-fold protein deconjugation > RUB deconjugation > COP9 signalosome complex > component CSN5
Species: Oropetium thomaeum
Database: MapMan bin assignment (PLAZA 5.0)
Identifier: 19.2.3.3.1.5
Parent bin: Protein homeostasis > ubiquitin-proteasome system > ubiquitin-fold protein deconjugation > RUB deconjugation > COP9 signalosome complex

Genes assigned to this bin (1):
- Ot_Chr6_g01919
